One subsystem of EMBL GEMs Paraburkholderia sacchari LMG 19450, a genome-scale metabolic model of Paraburkholderia sacchari LMG 19450: 3 reactions and 6 genes.
The model file names no subsystems; reactions are grouped by the subsystem or pathway that their identifiers have in BiGG, VMH, KEGG or MetaCyc, so a group may be only a fragment of its pathway.

1. HPA permease
   H+ [periplasm] + 3 Hydroxyphenylacetic acid [periplasm] → H+ [cytosol] + 3 Hydroxyphenylacetic acid [cytosol]
   Genes: WP_035521538.1 or WP_035523763.1 or WP_035528592.1

2. HPA monooxygenase, EC 1.14.14.9
   H+ + Nicotinamide adenine dinucleotide - reduced + O2 + 3 Hydroxyphenylacetic acid → H2O + Nicotinamide adenine dinucleotide + 3-4-Dihydroxyphenylacetate  (cytosol)
   Genes: WP_035524263.1 and WP_035526759.1

3. Phenylacetic acid transport via outer membrane porin
   Phenylacetic acid [extracellular space] ⇌ Phenylacetic acid [periplasm]
   Genes: WP_035532068.1

Subsystem: Aromatic Acid Breakdown